Dimethylallyl diphosphate biosynthesis in Centipeda timonae

Class: Isoprenoid biosynthesis. Proteins placed by automatic annotation (unreviewed entries).

Sub-pathway: dimethylallyl diphosphate from (2E)-4-hydroxy-3-methylbutenyl diphosphate
Step 1 of 1: 4-hydroxy-3-methylbut-2-enyl diphosphate reductase (EC 1.17.7.4). Genes: ispH (H1B31_09540, A0A7G7VIZ4)
  dimethylallyl diphosphate + 2 oxidized [2Fe-2S]-[ferredoxin] + H2O = (2E)-4-hydroxy-3-methylbut-2-enyl diphosphate + 2 reduced [2Fe-2S]-[ferredoxin] + 2 H(+) [RHEA:24825]
  isopentenyl diphosphate + 2 oxidized [2Fe-2S]-[ferredoxin] + H2O = (2E)-4-hydroxy-3-methylbut-2-enyl diphosphate + 2 reduced [2Fe-2S]-[ferredoxin] + 2 H(+) [RHEA:24488]
